AMP biosynthesis via de novo pathway in Lachancea fermentati

Class: Purine metabolism. Proteins placed by automatic annotation (unreviewed entries).

Sub-pathway: AMP from IMP
Step 1 of 2: adenylosuccinate synthase (EC 6.3.4.4). Genes: LAFE_0H02564G (A0A1G4MJ83)
  IMP + L-aspartate + GTP = N(6)-(1,2-dicarboxyethyl)-AMP + GDP + phosphate + 2 H(+) [RHEA:15753]
Step 2 of 2: adenylosuccinate lyase (EC 4.3.2.2). Genes: LAFE_0B05974G (A0A1G4M812)
  (2S)-2-[5-amino-1-(5-phospho-beta-D-ribosyl)imidazole-4-carboxamido]succinate = 5-amino-1-(5-phospho-beta-D-ribosyl)imidazole-4-carboxamide + fumarate [RHEA:23920]
  N(6)-(1,2-dicarboxyethyl)-AMP = fumarate + AMP [RHEA:16853]
